Nucleotides and nucleic acids in Salegentibacter echinorum DSM 24579
Subsystem of EMBL GEMs Salegentibacter echinorum DSM 24579, a genome-scale metabolic model of Salegentibacter echinorum DSM 24579. It holds 3 reactions and 3 genes.
The model file names no subsystems; reactions are grouped by the subsystem or pathway that their identifiers have in BiGG, VMH, KEGG or MetaCyc, so a group may be only a fragment of its pathway.

1. 3  nucleotidase  guanosine 3  phosphate (3NUCLE4), EC 3.1.3.6
   H2O + 3'-GMP → Guanosine + Phosphate  (cytosol)
   Genes: WP_072876112.1

2. Deoxycytidine kinase (ADADir), EC 2.7.1.145, 2.7.1.213, 2.7.1.74
   ATP + Deoxycytidine → ADP + DCMP + H+  (cytosol)
   Genes: WP_072881500.1

3. Deoxyinosine kinase (DINSK)
   ATP + Deoxyinosine → ADP + DIMP  (cytosol)
   Genes: WP_072881325.1

Genes: WP_072876112.1, WP_072881500.1, WP_072881325.1